One subsystem of AGORA2 Veillonella atypica ACS 134 V Col7a, a genome-scale metabolic model of Veillonella atypica ACS 134 V Col7a, version 2.01: 3 reactions and 3 genes.

1. 2-Isopentenyl-diphosphate:ATP delta2-isopentenyltransferase
   ATP + Dimethylallyl diphosphate + proton <-> Isopentenyladenosine-5-triphosphate + Diphosphate  (cytosol)
   Genes: HMPREF9684_RS02540 or WP_005379818.1

2. O-Acetyl-L-serine acetate-lyase (adding N6-substituted adenine)
   O-Acetyl-L-serine + trans-Zeatin <-> Acetate + proton + Lupinate  (cytosol)
   Genes: WP_005379643.1

3. 2-Isopentenyl-diphosphate:ADP delta2-isopentenyltransferase
   ADP + Dimethylallyl diphosphate + proton <-> Isopnetenyladenosine-5-diphosphate + Diphosphate  (cytosol)
   Genes: HMPREF9684_RS02540 or WP_005379818.1

Genes: HMPREF9684_RS02540, WP_005379818.1, WP_005379643.1

Subsystem: Zeatin biosynthesis